One subsystem of Cryptococcus neoformans var. grubii H99 (sysyboom/iCNG99), a genome-scale metabolic model of Cryptococcus neoformans: 23 reactions and 3 genes.

reaction | equation | compartment | EC | gene rule | PMID
farnesyl-diphosphate:farnesyl-diphosphate farnesyltransferase | 2 trans,trans-Farnesyl diphosphate → Presqualene diphosphate + H+ + Diphosphate | cytoplasm | 2.5.1.21, 2.5.1.96, 2.5.1.103 | CNAG_07510 | -
presqualene-diphosphate diphosphate-lyase (reducing, squalene-forming) | Presqualene diphosphate + NADPH → Squalene + NADP+ + Diphosphate | cytoplasm | 1.3.1.96, 2.5.1.21 | CNAG_07510 | -
squalene,NADPH-hemoprotein:oxygen oxidoreductase (2,3-epoxidizing) | Squalene + Oxygen + 2 H+ + [Reduced NADPH---hemoprotein reductase] → H2O + [Oxidized NADPH---hemoprotein reductase] + (S)-2,3-Epoxysqualene | endoplasmic reticulum | 1.14.14.17 | CNAG_06829 | -
(3S)-2,3-epoxy-2,3-dihydrosqualene mutase (cyclizing, lupeol-forming) | (S)-2,3-Epoxysqualene → Lupeol | cytoplasm | 5.4.99.41 | CNAG_01129 | -
(3S)-2,3-epoxy-2,3-dihydrosqualene mutase (cyclizing, beta-amyrin-forming) | (S)-2,3-Epoxysqualene → beta-Amyrin | cytoplasm | 5.4.99.39 | CNAG_01129 | -
(3S)-2,3-epoxy-2,3-dihydrosqualene mutase (cyclizing, alpha-amyrin-forming) | (S)-2,3-Epoxysqualene → alpha-Amyrin | cytoplasm | 5.4.99.40 | CNAG_01129 | -
(S)-2,3-epoxysqualene mutase (cyclizing, taraxerol-forming) | (S)-2,3-Epoxysqualene → Taraxerol | cytoplasm | 5.4.99.35 | CNAG_01129 | -
(S)-2,3-epoxysqualene mutase (cyclizing, cucurbitadienol-forming) | (S)-2,3-Epoxysqualene → Cucurbitadienol | cytoplasm | 5.4.99.33 | CNAG_01129 | -
(S)-2,3-epoxysqualene mutase [cyclizing, (17Z)-protosta-17(20),24-dien-3beta-ol-forming] | (S)-2,3-Epoxysqualene → Protostadienol | cytoplasm | 5.4.99.32 | CNAG_01129 | -
(S)-squalene-2,3-epoxide hydro-lyase (arabidiol forming) | H2O + (S)-2,3-Epoxysqualene → Arabidiol | cytoplasm | 4.2.1.124 | CNAG_01129 | -
(S)-squalene-2,3-epoxide hydro-lyase (dammarenediol-II forming) | H2O + (S)-2,3-Epoxysqualene → Dammarenediol-II | cytoplasm | 4.2.1.125 | CNAG_01129 | -
(S)-2,3-epoxysqualene mutase (cyclizing, thalianol-forming) | (S)-2,3-Epoxysqualene → Thalianol | cytoplasm | 5.4.99.31 | CNAG_01129 | -
(S)-2,3-epoxysqualene mutase (cyclizing, germanicol-forming) | (S)-2,3-Epoxysqualene → Germanicol | cytoplasm | 5.4.99.34 | CNAG_01129 | -
(S)-2,3-epoxysqualene mutase (cyclizing, isomultiflorenol-forming) | (S)-2,3-Epoxysqualene → Isomultiflorenol | cytoplasm | 5.4.99.36 | CNAG_01129 | -
(3S)-2,3-epoxy-2,3-dihydrosqualene mutase (cyclizing, camelliol-C-forming) | (S)-2,3-Epoxysqualene → Camelliol C | cytoplasm | 5.4.99.38 | CNAG_01129 | -
(3S)-2,3-epoxy-2,3-dihydrosqualene hydro-lyase (lupan-3beta,20-diol forming) | H2O + (S)-2,3-Epoxysqualene → Lupan-3beta,20-diol | cytoplasm | 4.2.1.128 | CNAG_01129 | -
(3S)-2,3-epoxy-2,3-dihydrosqualene mutase (cyclizing, parkeol-forming) | (S)-2,3-Epoxysqualene → Parkeol | cytoplasm | 5.4.99.47 | CNAG_01129 | -
(3S)-2,3-epoxy-2,3-dihydrosqualene mutase (cyclizing, achilleol-B-forming) | (S)-2,3-Epoxysqualene → Achilleol B | cytoplasm | 5.4.99.48 | CNAG_01129 | -
(3S)-2,3-epoxy-2,3-dihydrosqualene mutase (cyclizing, alpha-seco-amyrin-forming) | (S)-2,3-Epoxysqualene → alpha-seco-Amyrin | cytoplasm | 5.4.99.52 | CNAG_01129 | -
(3S)-2,3-epoxy-2,3-dihydrosqualene mutase (cyclizing, marneral-forming) | (S)-2,3-Epoxysqualene → Marneral | cytoplasm | 5.4.99.53 | CNAG_01129 | -
(3S)-2,3-epoxy-2,3-dihydrosqualene mutase (cyclizing, beta-seco-amyrin-forming) | (S)-2,3-Epoxysqualene → beta-seco-Amyrin | cytoplasm | 5.4.99.54 | CNAG_01129 | -
(3S)-2,3-epoxy-2,3-dihydrosqualene mutase (cyclizing, tirucalla-7,24-dien-3beta-ol-forming) | (S)-2,3-Epoxysqualene → Tirucalla-7,24-dien-3beta-ol | cytoplasm | 5.4.99.56 | CNAG_01129 | -
(3S)-2,3-epoxy-2,3-dihydrosqualene mutase (cyclizing, baruol-forming) | (S)-2,3-Epoxysqualene → Baruol | cytoplasm | 5.4.99.57 | CNAG_01129 | -

Genes: CNAG_07510, CNAG_06829, CNAG_01129

Subsystem: Sesquiterpenoid and triterpenoid biosynthesis